Pathway: Lysine biosynthesis - Microvirga thermotolerans
KEGG pathway mico00300
Organism: Microvirga thermotolerans (Prokaryotes > Bacteria > Alphaproteobacteria > Microvirga)
The steps and any description are KEGG's general ones. This genome's genes are matched to them by orthology.
Class: Metabolism > Amino acid metabolism

Lysine biosynthesis, succinyl-DAP pathway, aspartate => lysine (module M00016, complete in this genome):
1. L-Aspartate => 4-Phospho-L-aspartate. ATP + L-Aspartate <=> ADP + 4-Phospho-L-aspartate (R00480, EC 2.7.2.4). Catalysed by aspartate kinase: GDR74_17175.
2. 4-Phospho-L-aspartate => L-Aspartate 4-semialdehyde. L-Aspartate 4-semialdehyde + Orthophosphate + NADP+ <=> 4-Phospho-L-aspartate + NADPH + H+ (R02291, EC 1.2.1.11). Catalysed by aspartate-semialdehyde dehydrogenase: GDR74_01805.
3. L-Aspartate 4-semialdehyde => (2S,4S)-4-Hydroxy-2,3,4,5-tetrahydrodipicolinate. L-Aspartate 4-semialdehyde + Pyruvate <=> (2S,4S)-4-Hydroxy-2,3,4,5-tetrahydrodipicolinate + H2O (R10147, EC 4.3.3.7). Catalysed by 4-hydroxy-tetrahydrodipicolinate synthase: GDR74_16605, GDR74_08085.
4. (2S,4S)-4-Hydroxy-2,3,4,5-tetrahydrodipicolinate => 2,3,4,5-Tetrahydrodipicolinate. 2,3,4,5-Tetrahydrodipicolinate + NAD+ + H2O <=> (2S,4S)-4-Hydroxy-2,3,4,5-tetrahydrodipicolinate + NADH + H+ (R04198, EC 1.17.1.8). Catalysed by 4-hydroxy-tetrahydrodipicolinate reductase: GDR74_15825. Alternatively: 2,3,4,5-Tetrahydrodipicolinate + NADP+ + H2O <=> (2S,4S)-4-Hydroxy-2,3,4,5-tetrahydrodipicolinate + NADPH + H+ (R04199, EC 1.17.1.8). Catalysed by 4-hydroxy-tetrahydrodipicolinate reductase: GDR74_15825.
5. 2,3,4,5-Tetrahydrodipicolinate => N-Succinyl-2-L-amino-6-oxoheptanedioate. Succinyl-CoA + 2,3,4,5-Tetrahydrodipicolinate + H2O <=> CoA + N-Succinyl-2-L-amino-6-oxoheptanedioate (R04365, EC 2.3.1.117). Catalysed by 2,3,4,5-tetrahydropyridine-2,6-dicarboxylate N-succinyltransferase: dapD (GDR74_15020).
6. N-Succinyl-2-L-amino-6-oxoheptanedioate <=> N-Succinyl-LL-2,6-diaminoheptanedioate. N-Succinyl-LL-2,6-diaminoheptanedioate + 2-Oxoglutarate <=> N-Succinyl-2-L-amino-6-oxoheptanedioate + L-Glutamate (R04475, EC 2.6.1.17). Catalysed by acetylornithine/N-succinyldiaminopimelate aminotransferase: GDR74_04405; N-succinyldiaminopimelate aminotransferase: GDR74_00895.
7. N-Succinyl-LL-2,6-diaminoheptanedioate => LL-2,6-Diaminoheptanedioate. N-Succinyl-LL-2,6-diaminoheptanedioate + H2O <=> Succinate + LL-2,6-Diaminoheptanedioate (R02734, EC 3.5.1.18). Catalysed by succinyl-diaminopimelate desuccinylase: dapE (GDR74_15010).
8. LL-2,6-Diaminoheptanedioate <=> meso-2,6-Diaminoheptanedioate (R02735, EC 5.1.1.7). Catalysed by diaminopimelate epimerase: GDR74_01600, dapF (GDR74_13590).
9. meso-2,6-Diaminoheptanedioate => L-Lysine. meso-2,6-Diaminoheptanedioate <=> L-Lysine + CO2 (R00451, EC 4.1.1.20). Catalysed by diaminopimelate decarboxylase: lysA (GDR74_03435).

Further reactions:
- meso-2,6-Diaminoheptanedioate => UDP-N-acetylmuramoyl-L-alanyl-gamma-D-glutamyl-meso-2,6-diaminopimelate. ATP + UDP-N-acetylmuramoyl-L-alanyl-D-glutamate + meso-2,6-Diaminoheptanedioate <=> ADP + Orthophosphate + UDP-N-acetylmuramoyl-L-alanyl-gamma-D-glutamyl-meso-2,6-diaminopimelate (R02788, EC 6.3.2.13). Catalysed by UDP-N-acetylmuramoyl-L-alanyl-D-glutamate--2,6-diaminopimelate ligase: GDR74_13385.
- UDP-N-acetylmuramoyl-L-alanyl-gamma-D-glutamyl-meso-2,6-diaminopimelate => UDP-N-acetylmuramoyl-L-alanyl-D-glutamyl-6-carboxy-L-lysyl-D-alanyl-D-alanine. ATP + UDP-N-acetylmuramoyl-L-alanyl-gamma-D-glutamyl-meso-2,6-diaminopimelate + D-Alanyl-D-alanine <=> ADP + Orthophosphate + UDP-N-acetylmuramoyl-L-alanyl-D-glutamyl-6-carboxy-L-lysyl-D-alanyl-D-alanine (R04617, EC 6.3.2.10). Catalysed by UDP-N-acetylmuramoyl-tripeptide--D-alanyl-D-alanine ligase: GDR74_13380.
- L-Homoserine <=> L-Aspartate 4-semialdehyde. L-Homoserine + NAD+ <=> L-Aspartate 4-semialdehyde + NADH + H+ (R01773, EC 1.1.1.3). Catalysed by homoserine dehydrogenase: GDR74_09960.
- L-Homoserine <=> L-Aspartate 4-semialdehyde. L-Homoserine + NADP+ <=> L-Aspartate 4-semialdehyde + NADPH + H+ (R01775, EC 1.1.1.3). Catalysed by homoserine dehydrogenase: GDR74_09960.

Modules complete in this genome:
- Lysine biosynthesis, succinyl-DAP pathway, aspartate => lysine (M00016)
